Pathway: Metabolism of xenobiotics by cytochrome P450 - Lytechinus pictus (painted urchin)
KEGG pathway lpic00980
Organism: Lytechinus pictus (painted urchin) (Eukaryotes > Animals > other Deuterostomes > Echinoderms)
The steps and any description are KEGG's general ones. This genome's genes are matched to them by orthology.
Class: Metabolism > Xenobiotics biodegradation and metabolism

Reactions:
  Naphthalene => (1S,2R)-Naphthalene 1,2-oxide + (1R,2S)-Naphthalene 1,2-oxide. Naphthalene + NADPH + Oxygen + H+ <=> (1R,2S)-Naphthalene 1,2-oxide + NADP+ + H2O (R07000, EC 1.14.14.1). Catalysed by cytochrome P450 family 1 subfamily A1: 129258591, 129274985.
  (1R,2S)-Naphthalene 1,2-oxide => (1R)-Hydroxy-(2R)-glutathionyl-1,2-dihydronaphthalene. (1R,2S)-Naphthalene 1,2-oxide + Glutathione <=> (1R)-Hydroxy-(2R)-glutathionyl-1,2-dihydronaphthalene (R07002, EC 2.5.1.18). Catalysed by glutathione S-transferase: 129253721, 129254489, 129254687, 129256146, 129258295, 129258435, 129258527, 129258575, 129259111, 129259112, 129259188, 129259322, 129261120, 129265888, 129266810, 129270912, 129272678, 129272689, 129272700, 129272850, 129273534, 129274675, 129274719, 129274731, 129276271, 129277194, 129277470, 129277660, 129278360, 129278361, 129281355, 129281743, 129284222; prostaglandin-H2 D-isomerase / glutathione transferase: 129269791, 129281186, 129281189, 129281211, 129281228, 129281254, 129281264, 129281265, 129281291, 129281333, 129281345, 129281356, 129281366, 129281367, 129281399, 129281406, 129281671, 129281754, 129281762, 129281768, 129281790, 129281809, 129281885, 129281933, 129282237, 129282239, 129282286; glutathione S-transferase P: 129260511, 129271529.
  (1R,2S)-Naphthalene 1,2-oxide => 1,2-Dihydronaphthalene-1,2-diol. (1R,2S)-Naphthalene 1,2-oxide + H2O <=> 1,2-Dihydronaphthalene-1,2-diol (R07013, EC 3.3.2.9). Catalysed by microsomal epoxide hydrolase: 129268187.
  1,2-Dihydronaphthalene-1,2-diol => Naphthalene-1,2-diol. 1,2-Dihydronaphthalene-1,2-diol + NADP+ <=> Naphthalene-1,2-diol + NADPH + H+ (R07015, EC 1.3.1.20). Catalysed by dihydrodiol dehydrogenase / D-xylose 1-dehydrogenase (NADP): 129271550, 129282514, 129282563, 129282591, 129283043.
  (1S,2R)-Naphthalene 1,2-oxide => (1R)-Glutathionyl-(2R)-hydroxy-1,2-dihydronaphthalene. (1S,2R)-Naphthalene 1,2-oxide + Glutathione <=> (1R)-Glutathionyl-(2R)-hydroxy-1,2-dihydronaphthalene (R07003, EC 2.5.1.18). Catalysed by glutathione S-transferase: 129253721, 129254489, 129254687, 129256146, 129258295, 129258435, 129258527, 129258575, 129259111, 129259112, 129259188, 129259322, 129261120, 129265888, 129266810, 129270912, 129272678, 129272689, 129272700, 129272850, 129273534, 129274675, 129274719, 129274731, 129276271, 129277194, 129277470, 129277660, 129278360, 129278361, 129281355, 129281743, 129284222; prostaglandin-H2 D-isomerase / glutathione transferase: 129269791, 129281186, 129281189, 129281211, 129281228, 129281254, 129281264, 129281265, 129281291, 129281333, 129281345, 129281356, 129281366, 129281367, 129281399, 129281406, 129281671, 129281754, 129281762, 129281768, 129281790, 129281809, 129281885, 129281933, 129282237, 129282239, 129282286; glutathione S-transferase P: 129260511, 129271529.
  (1S,2R)-Naphthalene 1,2-oxide => (1S)-Hydroxy-(2S)-glutathionyl-1,2-dihydronaphthalene. (1S,2R)-Naphthalene 1,2-oxide + Glutathione <=> (1S)-Hydroxy-(2S)-glutathionyl-1,2-dihydronaphthalene (R07004, EC 2.5.1.18). Catalysed by glutathione S-transferase: 129253721, 129254489, 129254687, 129256146, 129258295, 129258435, 129258527, 129258575, 129259111, 129259112, 129259188, 129259322, 129261120, 129265888, 129266810, 129270912, 129272678, 129272689, 129272700, 129272850, 129273534, 129274675, 129274719, 129274731, 129276271, 129277194, 129277470, 129277660, 129278360, 129278361, 129281355, 129281743, 129284222; prostaglandin-H2 D-isomerase / glutathione transferase: 129269791, 129281186, 129281189, 129281211, 129281228, 129281254, 129281264, 129281265, 129281291, 129281333, 129281345, 129281356, 129281366, 129281367, 129281399, 129281406, 129281671, 129281754, 129281762, 129281768, 129281790, 129281809, 129281885, 129281933, 129282237, 129282239, 129282286; glutathione S-transferase P: 129260511, 129271529.
  (1S,2R)-Naphthalene 1,2-oxide => 1,2-Dihydronaphthalene-1,2-diol. (1S,2R)-Naphthalene 1,2-oxide + H2O <=> 1,2-Dihydronaphthalene-1,2-diol (R07014, EC 3.3.2.9). Catalysed by microsomal epoxide hydrolase: 129268187.
  Naphthalene => (1S,2R)-Naphthalene 1,2-oxide + (1R,2S)-Naphthalene 1,2-oxide. Naphthalene + NADPH + Oxygen + H+ <=> (1S,2R)-Naphthalene 1,2-oxide + NADP+ + H2O (R07001, EC 1.14.14.1). Catalysed by cytochrome P450 family 1 subfamily A1: 129258591, 129274985.
  1-Nitronaphthalene => 1-Nitronaphthalene-5,6-oxide + 1-Nitronaphthalene-7,8-oxide. 1-Nitronaphthalene + NADPH + Oxygen + H+ <=> 1-Nitronaphthalene-7,8-oxide + NADP+ + H2O (R07021, EC 1.14.14.1). Catalysed by cytochrome P450 family 1 subfamily A1: 129258591, 129274985.
  1-Nitronaphthalene-7,8-oxide => 1-Nitro-7-hydroxy-8-glutathionyl-7,8-dihydronaphthalene. 1-Nitronaphthalene-7,8-oxide + Glutathione <=> 1-Nitro-7-hydroxy-8-glutathionyl-7,8-dihydronaphthalene (R07023, EC 2.5.1.18). Catalysed by glutathione S-transferase: 129253721, 129254489, 129254687, 129256146, 129258295, 129258435, 129258527, 129258575, 129259111, 129259112, 129259188, 129259322, 129261120, 129265888, 129266810, 129270912, 129272678, 129272689, 129272700, 129272850, 129273534, 129274675, 129274719, 129274731, 129276271, 129277194, 129277470, 129277660, 129278360, 129278361, 129281355, 129281743, 129284222; prostaglandin-H2 D-isomerase / glutathione transferase: 129269791, 129281186, 129281189, 129281211, 129281228, 129281254, 129281264, 129281265, 129281291, 129281333, 129281345, 129281356, 129281366, 129281367, 129281399, 129281406, 129281671, 129281754, 129281762, 129281768, 129281790, 129281809, 129281885, 129281933, 129282237, 129282239, 129282286; glutathione S-transferase P: 129260511, 129271529.
  1-Nitronaphthalene-7,8-oxide => 1-Nitro-7-glutathionyl-8-hydroxy-7,8-dihydronaphthalene. 1-Nitronaphthalene-7,8-oxide + Glutathione <=> 1-Nitro-7-glutathionyl-8-hydroxy-7,8-dihydronaphthalene (R07024, EC 2.5.1.18). Catalysed by glutathione S-transferase: 129253721, 129254489, 129254687, 129256146, 129258295, 129258435, 129258527, 129258575, 129259111, 129259112, 129259188, 129259322, 129261120, 129265888, 129266810, 129270912, 129272678, 129272689, 129272700, 129272850, 129273534, 129274675, 129274719, 129274731, 129276271, 129277194, 129277470, 129277660, 129278360, 129278361, 129281355, 129281743, 129284222; prostaglandin-H2 D-isomerase / glutathione transferase: 129269791, 129281186, 129281189, 129281211, 129281228, 129281254, 129281264, 129281265, 129281291, 129281333, 129281345, 129281356, 129281366, 129281367, 129281399, 129281406, 129281671, 129281754, 129281762, 129281768, 129281790, 129281809, 129281885, 129281933, 129282237, 129282239, 129282286; glutathione S-transferase P: 129260511, 129271529.
  1-Nitronaphthalene-5,6-oxide => 1-Nitro-5-hydroxy-6-glutathionyl-5,6-dihydronaphthalene. 1-Nitronaphthalene-5,6-oxide + Glutathione <=> 1-Nitro-5-hydroxy-6-glutathionyl-5,6-dihydronaphthalene (R07025, EC 2.5.1.18). Catalysed by glutathione S-transferase: 129253721, 129254489, 129254687, 129256146, 129258295, 129258435, 129258527, 129258575, 129259111, 129259112, 129259188, 129259322, 129261120, 129265888, 129266810, 129270912, 129272678, 129272689, 129272700, 129272850, 129273534, 129274675, 129274719, 129274731, 129276271, 129277194, 129277470, 129277660, 129278360, 129278361, 129281355, 129281743, 129284222; prostaglandin-H2 D-isomerase / glutathione transferase: 129269791, 129281186, 129281189, 129281211, 129281228, 129281254, 129281264, 129281265, 129281291, 129281333, 129281345, 129281356, 129281366, 129281367, 129281399, 129281406, 129281671, 129281754, 129281762, 129281768, 129281790, 129281809, 129281885, 129281933, 129282237, 129282239, 129282286; glutathione S-transferase P: 129260511, 129271529.
  1-Nitronaphthalene-5,6-oxide => 1-Nitro-5-glutathionyl-6-hydroxy-5,6-dihydronaphthalene. 1-Nitronaphthalene-5,6-oxide + Glutathione <=> 1-Nitro-5-glutathionyl-6-hydroxy-5,6-dihydronaphthalene (R07026, EC 2.5.1.18). Catalysed by glutathione S-transferase: 129253721, 129254489, 129254687, 129256146, 129258295, 129258435, 129258527, 129258575, 129259111, 129259112, 129259188, 129259322, 129261120, 129265888, 129266810, 129270912, 129272678, 129272689, 129272700, 129272850, 129273534, 129274675, 129274719, 129274731, 129276271, 129277194, 129277470, 129277660, 129278360, 129278361, 129281355, 129281743, 129284222; prostaglandin-H2 D-isomerase / glutathione transferase: 129269791, 129281186, 129281189, 129281211, 129281228, 129281254, 129281264, 129281265, 129281291, 129281333, 129281345, 129281356, 129281366, 129281367, 129281399, 129281406, 129281671, 129281754, 129281762, 129281768, 129281790, 129281809, 129281885, 129281933, 129282237, 129282239, 129282286; glutathione S-transferase P: 129260511, 129271529.
  1-Nitronaphthalene-5,6-oxide => 1-Nitro-5,6-dihydroxy-dihydronaphthalene. 1-Nitronaphthalene-5,6-oxide + H2O <=> 1-Nitro-5,6-dihydroxy-dihydronaphthalene (R07027, EC 3.3.2.9). Catalysed by microsomal epoxide hydrolase: 129268187.
  1-Nitronaphthalene => 1-Nitronaphthalene-5,6-oxide + 1-Nitronaphthalene-7,8-oxide. 1-Nitronaphthalene + NADPH + Oxygen + H+ <=> 1-Nitronaphthalene-5,6-oxide + NADP+ + H2O (R07022, EC 1.14.14.1). Catalysed by cytochrome P450 family 1 subfamily A1: 129258591, 129274985.
  Bromobenzene-3,4-oxide => 3,4-Dihydro-3-hydroxy-4-S-glutathionyl bromobenzene. Bromobenzene-3,4-oxide + Glutathione <=> 3,4-Dihydro-3-hydroxy-4-S-glutathionyl bromobenzene (R07069, EC 2.5.1.18). Catalysed by glutathione S-transferase: 129253721, 129254489, 129254687, 129256146, 129258295, 129258435, 129258527, 129258575, 129259111, 129259112, 129259188, 129259322, 129261120, 129265888, 129266810, 129270912, 129272678, 129272689, 129272700, 129272850, 129273534, 129274675, 129274719, 129274731, 129276271, 129277194, 129277470, 129277660, 129278360, 129278361, 129281355, 129281743, 129284222; prostaglandin-H2 D-isomerase / glutathione transferase: 129269791, 129281186, 129281189, 129281211, 129281228, 129281254, 129281264, 129281265, 129281291, 129281333, 129281345, 129281356, 129281366, 129281367, 129281399, 129281406, 129281671, 129281754, 129281762, 129281768, 129281790, 129281809, 129281885, 129281933, 129282237, 129282239, 129282286; glutathione S-transferase P: 129260511, 129271529.
  Bromobenzene-3,4-oxide => Bromobenzene-3,4-dihydrodiol. Bromobenzene-3,4-oxide + H2O <=> Bromobenzene-3,4-dihydrodiol (R07071, EC 3.3.2.9). Catalysed by microsomal epoxide hydrolase: 129268187.
  Bromobenzene-2,3-oxide => 2,3-Dihydro-2-S-glutathionyl-3-hydroxy bromobenzene. Bromobenzene-2,3-oxide + Glutathione <=> 2,3-Dihydro-2-S-glutathionyl-3-hydroxy bromobenzene (R07070, EC 2.5.1.18). Catalysed by glutathione S-transferase: 129253721, 129254489, 129254687, 129256146, 129258295, 129258435, 129258527, 129258575, 129259111, 129259112, 129259188, 129259322, 129261120, 129265888, 129266810, 129270912, 129272678, 129272689, 129272700, 129272850, 129273534, 129274675, 129274719, 129274731, 129276271, 129277194, 129277470, 129277660, 129278360, 129278361, 129281355, 129281743, 129284222; prostaglandin-H2 D-isomerase / glutathione transferase: 129269791, 129281186, 129281189, 129281211, 129281228, 129281254, 129281264, 129281265, 129281291, 129281333, 129281345, 129281356, 129281366, 129281367, 129281399, 129281406, 129281671, 129281754, 129281762, 129281768, 129281790, 129281809, 129281885, 129281933, 129282237, 129282239, 129282286; glutathione S-transferase P: 129260511, 129271529.
  Bromobenzene-2,3-oxide => Bromobenzene-2,3-dihydrodiol. Bromobenzene-2,3-oxide + H2O <=> Bromobenzene-2,3-dihydrodiol (R07072, EC 3.3.2.9). Catalysed by microsomal epoxide hydrolase: 129268187.
  Benzo[a]pyrene => Benzo[a]pyrene-4,5-oxide + Benzo[a]pyrene-9,10-oxide + Benzo[a]pyrene-7,8-oxide. Benzo[a]pyrene + NADPH + Oxygen + H+ <=> Benzo[a]pyrene-9,10-oxide + NADP+ + H2O (R07079, EC 1.14.14.1). Catalysed by cytochrome P450 family 1 subfamily A1: 129258591, 129274985.
  Benzo[a]pyrene-7,8-oxide => Benzo[a]pyrene-7,8-dihydrodiol. Benzo[a]pyrene-7,8-oxide + H2O <=> Benzo[a]pyrene-7,8-dihydrodiol (R07082, EC 3.3.2.9). Catalysed by microsomal epoxide hydrolase: 129268187.
  Benzo[a]pyrene-7,8-dihydrodiol => 7,8-Dihydro-7-hydroxy-8-S-glutathionyl-benzo[a]pyrene. Benzo[a]pyrene-7,8-dihydrodiol + Glutathione <=> 7,8-Dihydro-7-hydroxy-8-S-glutathionyl-benzo[a]pyrene + H2O (R07084, EC 2.5.1.18). Catalysed by glutathione S-transferase: 129253721, 129254489, 129254687, 129256146, 129258295, 129258435, 129258527, 129258575, 129259111, 129259112, 129259188, 129259322, 129261120, 129265888, 129266810, 129270912, 129272678, 129272689, 129272700, 129272850, 129273534, 129274675, 129274719, 129274731, 129276271, 129277194, 129277470, 129277660, 129278360, 129278361, 129281355, 129281743, 129284222; prostaglandin-H2 D-isomerase / glutathione transferase: 129269791, 129281186, 129281189, 129281211, 129281228, 129281254, 129281264, 129281265, 129281291, 129281333, 129281345, 129281356, 129281366, 129281367, 129281399, 129281406, 129281671, 129281754, 129281762, 129281768, 129281790, 129281809, 129281885, 129281933, 129282237, 129282239, 129282286; glutathione S-transferase P: 129260511, 129271529.
  Benzo[a]pyrene-7,8-dihydrodiol => Benzo[a]pyrene-7,8-dihydrodiol-9,10-oxide. Benzo[a]pyrene-7,8-dihydrodiol + NADPH + Oxygen + H+ <=> Benzo[a]pyrene-7,8-dihydrodiol-9,10-oxide + NADP+ + H2O (R07085, EC 1.14.14.1). Catalysed by cytochrome P450 family 1 subfamily A1: 129258591, 129274985.
  9-Hydroxybenzo[a]pyrene => 9-Hydroxybenzo[a]pyrene-4,5-oxide. 9-Hydroxybenzo[a]pyrene + NADPH + Oxygen + H+ <=> 9-Hydroxybenzo[a]pyrene-4,5-oxide + NADP+ + H2O (R07087, EC 1.14.14.1). Catalysed by cytochrome P450 family 1 subfamily A1: 129258591, 129274985.
  Benzo[a]pyrene-4,5-oxide => 4,5-Dihydro-4-hydroxy-5-S-glutathionyl-benzo[a]pyrene. Benzo[a]pyrene-4,5-oxide + Glutathione <=> 4,5-Dihydro-4-hydroxy-5-S-glutathionyl-benzo[a]pyrene (R07083, EC 2.5.1.18). Catalysed by glutathione S-transferase: 129253721, 129254489, 129254687, 129256146, 129258295, 129258435, 129258527, 129258575, 129259111, 129259112, 129259188, 129259322, 129261120, 129265888, 129266810, 129270912, 129272678, 129272689, 129272700, 129272850, 129273534, 129274675, 129274719, 129274731, 129276271, 129277194, 129277470, 129277660, 129278360, 129278361, 129281355, 129281743, 129284222; prostaglandin-H2 D-isomerase / glutathione transferase: 129269791, 129281186, 129281189, 129281211, 129281228, 129281254, 129281264, 129281265, 129281291, 129281333, 129281345, 129281356, 129281366, 129281367, 129281399, 129281406, 129281671, 129281754, 129281762, 129281768, 129281790, 129281809, 129281885, 129281933, 129282237, 129282239, 129282286; glutathione S-transferase P: 129260511, 129271529.
  Benzo[a]pyrene => Benzo[a]pyrene-4,5-oxide + Benzo[a]pyrene-9,10-oxide + Benzo[a]pyrene-7,8-oxide. Benzo[a]pyrene + NADPH + Oxygen + H+ <=> Benzo[a]pyrene-7,8-oxide + NADP+ + H2O (R07080, EC 1.14.14.1). Catalysed by cytochrome P450 family 1 subfamily A1: 129258591, 129274985.
  Benzo[a]pyrene => Benzo[a]pyrene-4,5-oxide + Benzo[a]pyrene-9,10-oxide + Benzo[a]pyrene-7,8-oxide. Benzo[a]pyrene + NADPH + Oxygen + H+ <=> Benzo[a]pyrene-4,5-oxide + NADP+ + H2O (R07081, EC 1.14.14.1). Catalysed by cytochrome P450 family 1 subfamily A1: 129258591, 129274985.
  2,2-Dichloroacetaldehyde => S-(2,2-Dichloro-1-hydroxy)ethyl glutathione. 2,2-Dichloroacetaldehyde + Glutathione <=> S-(2,2-Dichloro-1-hydroxy)ethyl glutathione (R07091, EC 2.5.1.18). Catalysed by glutathione S-transferase: 129253721, 129254489, 129254687, 129256146, 129258295, 129258435, 129258527, 129258575, 129259111, 129259112, 129259188, 129259322, 129261120, 129265888, 129266810, 129270912, 129272678, 129272689, 129272700, 129272850, 129273534, 129274675, 129274719, 129274731, 129276271, 129277194, 129277470, 129277660, 129278360, 129278361, 129281355, 129281743, 129284222; prostaglandin-H2 D-isomerase / glutathione transferase: 129269791, 129281186, 129281189, 129281211, 129281228, 129281254, 129281264, 129281265, 129281291, 129281333, 129281345, 129281356, 129281366, 129281367, 129281399, 129281406, 129281671, 129281754, 129281762, 129281768, 129281790, 129281809, 129281885, 129281933, 129282237, 129282239, 129282286; glutathione S-transferase P: 129260511, 129271529.
  1,1-Dichloroethylene epoxide => 2-(S-Glutathionyl)acetyl chloride. 1,1-Dichloroethylene epoxide + Glutathione <=> 2-(S-Glutathionyl)acetyl chloride + Hydrochloric acid (R07092, EC 2.5.1.18). Catalysed by glutathione S-transferase: 129253721, 129254489, 129254687, 129256146, 129258295, 129258435, 129258527, 129258575, 129259111, 129259112, 129259188, 129259322, 129261120, 129265888, 129266810, 129270912, 129272678, 129272689, 129272700, 129272850, 129273534, 129274675, 129274719, 129274731, 129276271, 129277194, 129277470, 129277660, 129278360, 129278361, 129281355, 129281743, 129284222; prostaglandin-H2 D-isomerase / glutathione transferase: 129269791, 129281186, 129281189, 129281211, 129281228, 129281254, 129281264, 129281265, 129281291, 129281333, 129281345, 129281356, 129281366, 129281367, 129281399, 129281406, 129281671, 129281754, 129281762, 129281768, 129281790, 129281809, 129281885, 129281933, 129282237, 129282239, 129282286; glutathione S-transferase P: 129260511, 129271529.
  2-(S-Glutathionyl)acetyl chloride => 2-(S-Glutathionyl)acetyl glutathione. 2-(S-Glutathionyl)acetyl chloride + Glutathione <=> 2-(S-Glutathionyl)acetyl glutathione + Hydrochloric acid (R07094, EC 2.5.1.18). Catalysed by glutathione S-transferase: 129253721, 129254489, 129254687, 129256146, 129258295, 129258435, 129258527, 129258575, 129259111, 129259112, 129259188, 129259322, 129261120, 129265888, 129266810, 129270912, 129272678, 129272689, 129272700, 129272850, 129273534, 129274675, 129274719, 129274731, 129276271, 129277194, 129277470, 129277660, 129278360, 129278361, 129281355, 129281743, 129284222; prostaglandin-H2 D-isomerase / glutathione transferase: 129269791, 129281186, 129281189, 129281211, 129281228, 129281254, 129281264, 129281265, 129281291, 129281333, 129281345, 129281356, 129281366, 129281367, 129281399, 129281406, 129281671, 129281754, 129281762, 129281768, 129281790, 129281809, 129281885, 129281933, 129282237, 129282239, 129282286; glutathione S-transferase P: 129260511, 129271529.
  Chloroacetyl chloride => S-(2-Chloroacetyl)glutathione. Chloroacetyl chloride + Glutathione <=> S-(2-Chloroacetyl)glutathione + Hydrochloric acid (R07093, EC 2.5.1.18). Catalysed by glutathione S-transferase: 129253721, 129254489, 129254687, 129256146, 129258295, 129258435, 129258527, 129258575, 129259111, 129259112, 129259188, 129259322, 129261120, 129265888, 129266810, 129270912, 129272678, 129272689, 129272700, 129272850, 129273534, 129274675, 129274719, 129274731, 129276271, 129277194, 129277470, 129277660, 129278360, 129278361, 129281355, 129281743, 129284222; prostaglandin-H2 D-isomerase / glutathione transferase: 129269791, 129281186, 129281189, 129281211, 129281228, 129281254, 129281264, 129281265, 129281291, 129281333, 129281345, 129281356, 129281366, 129281367, 129281399, 129281406, 129281671, 129281754, 129281762, 129281768, 129281790, 129281809, 129281885, 129281933, 129282237, 129282239, 129282286; glutathione S-transferase P: 129260511, 129271529.
  Trichloroethene => TCE epoxide. Trichloroethene + NADPH + Oxygen + H+ <=> TCE epoxide + NADP+ + H2O (R07098, EC 1.14.14.1). Catalysed by cytochrome P450 family 1 subfamily A1: 129258591, 129274985.
  Trichloroethene <=> Chloral. Trichloroethene + NADPH + Oxygen + H+ <=> Chloral + NADP+ + H2O (R07099, EC 1.14.14.1). Catalysed by cytochrome P450 family 1 subfamily A1: 129258591, 129274985.
  Chloral hydrate => Trichloroethanol. Chloral hydrate + NADH + H+ <=> Trichloroethanol + NAD+ + H2O (R07105, EC 1.1.1.1). Catalysed by S-(hydroxymethyl)glutathione dehydrogenase / alcohol dehydrogenase: 129281564, 129281565.
  Trichloroethanol <=> Trichloroethanol glucuronide. Trichloroethanol + UDP-glucuronate <=> Trichloroethanol glucuronide + UDP (R07106, EC 2.4.1.17). Catalysed by glucuronosyltransferase: 129253996, 129254307, 129254308, 129254309, 129254968, 129256125, 129256477, 129256649, 129257127, 129258812, 129259001, 129259004, 129259319, 129260551, 129260552, 129260609, 129260624, 129260864, 129260882, 129260954, 129262590, 129265013, 129265879, 129266163, 129266423, 129266446, 129266721, 129266726, 129267360, 129267754, 129268290, 129268792, 129268795, 129270754, 129270893, 129271239, 129271694, 129271696, 129271937, 129271940, 129272151, 129272161, 129272870, 129273308, 129274344, 129274575, 129274650, 129274753, 129274756, 129277213, 129277489, 129278303, 129278792, 129280367, 129282516, 129282550, 129282966, 129282969.
  Trichloroethene => S-(1,2-Dichlorovinyl)glutathione. Trichloroethene + Glutathione <=> S-(1,2-Dichlorovinyl)glutathione + Hydrochloric acid (R07100, EC 2.5.1.18). Catalysed by glutathione S-transferase: 129253721, 129254489, 129254687, 129256146, 129258295, 129258435, 129258527, 129258575, 129259111, 129259112, 129259188, 129259322, 129261120, 129265888, 129266810, 129270912, 129272678, 129272689, 129272700, 129272850, 129273534, 129274675, 129274719, 129274731, 129276271, 129277194, 129277470, 129277660, 129278360, 129278361, 129281355, 129281743, 129284222; prostaglandin-H2 D-isomerase / glutathione transferase: 129269791, 129281186, 129281189, 129281211, 129281228, 129281254, 129281264, 129281265, 129281291, 129281333, 129281345, 129281356, 129281366, 129281367, 129281399, 129281406, 129281671, 129281754, 129281762, 129281768, 129281790, 129281809, 129281885, 129281933, 129282237, 129282239, 129282286; glutathione S-transferase P: 129260511, 129271529.
  2-Bromoacetaldehyde => S-(Formylmethyl)glutathione. 2-Bromoacetaldehyde + Glutathione <=> S-(Formylmethyl)glutathione + Hydrobromic acid (R07116, EC 2.5.1.18). Catalysed by glutathione S-transferase: 129253721, 129254489, 129254687, 129256146, 129258295, 129258435, 129258527, 129258575, 129259111, 129259112, 129259188, 129259322, 129261120, 129265888, 129266810, 129270912, 129272678, 129272689, 129272700, 129272850, 129273534, 129274675, 129274719, 129274731, 129276271, 129277194, 129277470, 129277660, 129278360, 129278361, 129281355, 129281743, 129284222; prostaglandin-H2 D-isomerase / glutathione transferase: 129269791, 129281186, 129281189, 129281211, 129281228, 129281254, 129281264, 129281265, 129281291, 129281333, 129281345, 129281356, 129281366, 129281367, 129281399, 129281406, 129281671, 129281754, 129281762, 129281768, 129281790, 129281809, 129281885, 129281933, 129282237, 129282239, 129282286; glutathione S-transferase P: 129260511, 129271529.
  1,2-Dibromoethane => Glutathione episulfonium ion. 1,2-Dibromoethane + Glutathione + H+ <=> Glutathione episulfonium ion + 2 Hydrobromic acid (R07113, EC 2.5.1.18). Catalysed by glutathione S-transferase: 129253721, 129254489, 129254687, 129256146, 129258295, 129258435, 129258527, 129258575, 129259111, 129259112, 129259188, 129259322, 129261120, 129265888, 129266810, 129270912, 129272678, 129272689, 129272700, 129272850, 129273534, 129274675, 129274719, 129274731, 129276271, 129277194, 129277470, 129277660, 129278360, 129278361, 129281355, 129281743, 129284222; prostaglandin-H2 D-isomerase / glutathione transferase: 129269791, 129281186, 129281189, 129281211, 129281228, 129281254, 129281264, 129281265, 129281291, 129281333, 129281345, 129281356, 129281366, 129281367, 129281399, 129281406, 129281671, 129281754, 129281762, 129281768, 129281790, 129281809, 129281885, 129281933, 129282237, 129282239, 129282286; glutathione S-transferase P: 129260511, 129271529.
  Aflatoxin B1-exo-8,9-epoxide => Aflatoxin B1exo-8,9-epoxide-GSH. Aflatoxin B1-exo-8,9-epoxide + Glutathione <=> Aflatoxin B1exo-8,9-epoxide-GSH (R09409, EC 2.5.1.18). Catalysed by glutathione S-transferase: 129253721, 129254489, 129254687, 129256146, 129258295, 129258435, 129258527, 129258575, 129259111, 129259112, 129259188, 129259322, 129261120, 129265888, 129266810, 129270912, 129272678, 129272689, 129272700, 129272850, 129273534, 129274675, 129274719, 129274731, 129276271, 129277194, 129277470, 129277660, 129278360, 129278361, 129281355, 129281743, 129284222; prostaglandin-H2 D-isomerase / glutathione transferase: 129269791, 129281186, 129281189, 129281211, 129281228, 129281254, 129281264, 129281265, 129281291, 129281333, 129281345, 129281356, 129281366, 129281367, 129281399, 129281406, 129281671, 129281754, 129281762, 129281768, 129281790, 129281809, 129281885, 129281933, 129282237, 129282239, 129282286; glutathione S-transferase P: 129260511, 129271529.
  Aflatoxin B1-exo-8,9-epoxide => Aflatoxin B1 diol. Aflatoxin B1-exo-8,9-epoxide + H2O <=> Aflatoxin B1 diol (R09410, EC 3.3.2.9). Catalysed by microsomal epoxide hydrolase: 129268187.
  1a,11b-Dihydro-4,9-dimethylbenz[a]anthra[3,4-b]oxirene => trans-3,4-Dihydro-3,4-dihydroxy-7,12-dimethylbenz[a]anthracene. 1a,11b-Dihydro-4,9-dimethylbenz[a]anthra[3,4-b]oxirene + H2O <=> trans-3,4-Dihydro-3,4-dihydroxy-7,12-dimethylbenz[a]anthracene (R09417, EC 3.3.2.9). Catalysed by microsomal epoxide hydrolase: 129268187.
  trans-3,4-Dihydro-3,4-dihydroxy-7,12-dimethylbenz[a]anthracene => (1aalpha,2beta,3alpha,11calpha)-1a,2,3,11c-Tetrahydro-6,11-dimethylbenzo[6,7]phenanthro[3,4-b]oxirene-2,3-diol. trans-3,4-Dihydro-3,4-dihydroxy-7,12-dimethylbenz[a]anthracene + Oxygen + NADPH + H+ <=> (1aalpha,2beta,3alpha,11calpha)-1a,2,3,11c-Tetrahydro-6,11-dimethylbenzo[6,7]phenanthro[3,4-b]oxirene-2,3-diol + H2O + NADP+ (R09418, EC 1.14.14.1). Catalysed by cytochrome P450 family 1 subfamily A1: 129258591, 129274985.
  4-(N-Nitrosomethylamino)-1-(3-pyridyl)-1-butanone => 4-(Methylnitrosamino)-1-(3-pyridyl)-1-butanol. 4-(N-Nitrosomethylamino)-1-(3-pyridyl)-1-butanone + NADPH + H+ <=> 4-(Methylnitrosamino)-1-(3-pyridyl)-1-butanol + NADP+ (R09420, EC 1.1.1.146, 1.1.1.184). Catalysed by carbonyl reductase 1: 129273920, 129273921, 129274424, 129274565, 129274639, 129274661, 129275058, 129275059, 129275061, 129275063, 129275223, 129281760; carbonyl reductase 3: 129274210, 129274454; corticosteroid 11-beta-dehydrogenase isozyme 1: 129257137.
  Links 4-(Methylnitrosamino)-1-(3-pyridyl)-1-butanol and 4-(Methylnitrosamino)-1-(3-pyridyl)-1-butanol glucuronide. 4-(Methylnitrosamino)-1-(3-pyridyl)-1-butanol + UDP-glucuronate <=> 4-(Methylnitrosamino)-1-(3-pyridyl)-1-butanol glucuronide + UDP (R09426, EC 2.4.1.17). Catalysed by glucuronosyltransferase: 129253996, 129254307, 129254308, 129254309, 129254968, 129256125, 129256477, 129256649, 129257127, 129258812, 129259001, 129259004, 129259319, 129260551, 129260552, 129260609, 129260624, 129260864, 129260882, 129260954, 129262590, 129265013, 129265879, 129266163, 129266423, 129266446, 129266721, 129266726, 129267360, 129267754, 129268290, 129268792, 129268795, 129270754, 129270893, 129271239, 129271694, 129271696, 129271937, 129271940, 129272151, 129272161, 129272870, 129273308, 129274344, 129274575, 129274650, 129274753, 129274756, 129277213, 129277489, 129278303, 129278792, 129280367, 129282516, 129282550, 129282966, 129282969.
  Links 4-(Methylnitrosamino)-1-(3-pyridyl)-1-butanol and NNAL-N-glucuronide. 4-(Methylnitrosamino)-1-(3-pyridyl)-1-butanol + UDP-glucuronate <=> NNAL-N-glucuronide + UDP (R09427, EC 2.4.1.17). Catalysed by glucuronosyltransferase: 129253996, 129254307, 129254308, 129254309, 129254968, 129256125, 129256477, 129256649, 129257127, 129258812, 129259001, 129259004, 129259319, 129260551, 129260552, 129260609, 129260624, 129260864, 129260882, 129260954, 129262590, 129265013, 129265879, 129266163, 129266423, 129266446, 129266721, 129266726, 129267360, 129267754, 129268290, 129268792, 129268795, 129270754, 129270893, 129271239, 129271694, 129271696, 129271937, 129271940, 129272151, 129272161, 129272870, 129273308, 129274344, 129274575, 129274650, 129274753, 129274756, 129277213, 129277489, 129278303, 129278792, 129280367, 129282516, 129282550, 129282966, 129282969.
  4-(N-Nitrosomethylamino)-1-(3-pyridyl)-1-butanone => 4-Hydroxy-4-(methylnitrosoamino)-1-(3-pyridinyl)-1-butanone. 4-(N-Nitrosomethylamino)-1-(3-pyridyl)-1-butanone + Oxygen + NADPH + H+ <=> 4-Hydroxy-4-(methylnitrosoamino)-1-(3-pyridinyl)-1-butanone + H2O + NADP+ (R09423, EC 1.14.14.1). Catalysed by cytochrome P450 family 1 subfamily A1: 129258591, 129274985.
  7,12-Dimethylbenz[a]anthracene => 7,12-Dimethylbenz[a]anthracene 5,6-oxide. 7,12-Dimethylbenz[a]anthracene + Oxygen + NADPH + H+ <=> 7,12-Dimethylbenz[a]anthracene 5,6-oxide + H2O + NADP+ (R09442, EC 1.14.14.1). Catalysed by cytochrome P450 family 1 subfamily A1: 129258591, 129274985.
  7,12-Dimethylbenz[a]anthracene 5,6-oxide => trans-5,6-Dihydro-5,6-dihydroxy-7,12-dimethylbenz[a]anthracene. 7,12-Dimethylbenz[a]anthracene 5,6-oxide + H2O <=> trans-5,6-Dihydro-5,6-dihydroxy-7,12-dimethylbenz[a]anthracene (R09443, EC 3.3.2.9). Catalysed by microsomal epoxide hydrolase: 129268187.
